1,6-anhydro-N-acetylmuramate degradation in Oxynema aestuarii AP17

Class: Amino-sugar metabolism. Proteins placed by automatic annotation (unreviewed entries).

Member: anhydro-N-acetylmuramic acid kinase (EC 2.7.1.170). Genes: anmK (HCG48_23740, A0A6H1U4E1)
  1,6-anhydro-N-acetyl-beta-muramate + ATP + H2O = N-acetyl-D-muramate 6-phosphate + ADP + H(+) [RHEA:24952]
